RNA polymerase - Hujiaoplasma nucleasis
KEGG pathway tbk03020
Organism: Hujiaoplasma nucleasis (Prokaryotes > Bacteria > Mycoplasmatota > Hujiaoplasma)
Genes are placed on KEGG's reference pathway by orthology. The organism may not use every step.
Class: Genetic Information Processing > Transcription

Genes:
HF295_05305: DNA-directed RNA polymerase subunit beta [K03043; EC 2.7.7.6]
rpoC (HF295_05300): DNA-directed RNA polymerase subunit beta' [K03046; EC 2.7.7.6]
HF295_05485: DNA-directed RNA polymerase subunit alpha [K03040; EC 2.7.7.6]
rpoZ (HF295_00205): DNA-directed RNA polymerase subunit omega [K03060; EC 2.7.7.6]
